Organism: Pandoraea horticolens. Proteins placed by automatic annotation (unreviewed entries).

Member: glutathione gamma-glutamate hydrolase (EC 3.4.19.13); gamma-glutamyltransferase (EC 2.3.2.2). Genes: ggt (PHO31112_00568, A0A5E4S3C4)
  glutathione + H2O = L-cysteinylglycine + L-glutamate [RHEA:28807]
  an N-terminal (5-L-glutamyl)-[peptide] + an alpha-amino acid = 5-L-glutamyl amino acid + an N-terminal L-alpha-aminoacyl-[peptide] [RHEA:23904]
  an S-substituted glutathione + H2O = an S-substituted L-cysteinylglycine + L-glutamate [RHEA:59468]

Pathway: glutathione metabolism (sulfur metabolism) in Pandoraea horticolens.
